L-methionine biosynthesis via de novo pathway in Gracilibacillus kekensis

Class: Amino-acid biosynthesis. Proteins placed by automatic annotation (unreviewed entries).

Sub-pathway: L-homoserine from L-aspartate
Step 1 of 3: aspartate kinase (EC 2.7.2.4). Genes: SAMN05216179_2065 (A0A1M7P7M2), SAMN05216179_2232 (A0A1M7PI66)
  L-aspartate + ATP = 4-phospho-L-aspartate + ADP [RHEA:23776]
Step 2 of 3: aspartate-semialdehyde dehydrogenase (EC 1.2.1.11). Genes: asd (SAMN05216179_2231, A0A1M7PI99)
  L-aspartate 4-semialdehyde + phosphate + NADP(+) = 4-phospho-L-aspartate + NADPH + H(+) [RHEA:24284]
Step 3 of 3: homoserine dehydrogenase (EC 1.1.1.3). Genes: SAMN05216179_1295 (A0A1M7MND2)
  L-homoserine + NADP(+) = L-aspartate 4-semialdehyde + NADPH + H(+) [RHEA:15761]

Sub-pathway: L-methionine from L-homocysteine (MetE route)
Step 1 of 1: 5-methyltetrahydropteroyltriglutamate--homocysteine S-methyltransferase (EC 2.1.1.14). Genes: metE (SAMN05216179_0785, A0A1M7KPQ7)
  5-methyltetrahydropteroyltri-L-glutamate + L-homocysteine = tetrahydropteroyltri-L-glutamate + L-methionine [RHEA:21196]

Sub-pathway: O-acetyl-L-homoserine from L-homoserine
Step 1 of 1: homoserine O-acetyltransferase (EC 2.3.1.31). Genes: metAA (SAMN05216179_3228, A0A1M7QIT8)
  L-homoserine + acetyl-CoA = O-acetyl-L-homoserine + CoA [RHEA:13701]
